A KEGG organism pathway
Organism: Lacipirellula limnantheis (Prokaryotes > Bacteria > Planctomycetota > Lacipirellula)
The steps and any description are KEGG's general ones. This genome's genes are matched to them by orthology.

## Reaction sequence 1 (genes listed for only part of it)
1. D-Glucose 1-phosphate => dTDP-glucose. dTTP + D-Glucose 1-phosphate <=> Diphosphate + dTDP-glucose (R02328, EC 2.7.7.24). Catalysed by glucose-1-phosphate thymidylyltransferase: rmlA (I41_36030).
2. dTDP-glucose => dTDP-4-oxo-6-deoxy-D-glucose. dTDP-glucose <=> dTDP-4-oxo-6-deoxy-D-glucose + H2O (R06513, EC 4.2.1.46). Catalysed by dTDP-glucose 4,6-dehydratase: rffG (I41_36020).
3. dTDP-4-oxo-6-deoxy-D-glucose => dTDP-4-dehydro-beta-L-rhamnose. Reaction R06514. No gene is listed for this step.
4. dTDP-4-dehydro-beta-L-rhamnose => dTDP-L-rhamnose. dTDP-L-rhamnose + NADP+ <=> dTDP-4-dehydro-beta-L-rhamnose + NADPH + H+ (R02777, EC 1.1.1.133). Catalysed by dTDP-4-dehydrorhamnose reductase: rmlD (I41_14180).

The pathway described above: Polyketide sugar unit biosynthesis - Lacipirellula limnantheis
KEGG pathway llh00523
Class: Metabolism > Metabolism of terpenoids and polyketides
